Base excision repair - Metabacillus litoralis
KEGG pathway mlit03410
Organism: Metabacillus litoralis (Prokaryotes > Bacteria > Bacilli > Metabacillus)
The steps and any description are KEGG's general ones. This genome's genes are matched to them by orthology.
Class: Genetic Information Processing > Replication and repair

[Genes]
  nth (KDJ21_014850): endonuclease III [K10773; EC 3.2.2.-, 4.2.99.18]
  KDJ21_006155: uracil-DNA glycosylase [K03648; EC 3.2.2.27]
  mutY (KDJ21_001890): A/G-specific adenine glycosylase [K03575; EC 3.2.2.31]
  mutM (KDJ21_002820): bifunctional DNA-formamidopyrimidine glycosylase/DNA-(apurinic or apyrimidinic site) lyase [K10563; EC 3.2.2.23, 4.2.99.18]
  mutM (KDJ21_011890): DNA-formamidopyrimidine glycosylase [K10563; EC 3.2.2.23, 4.2.99.18]
  KDJ21_002195: DNA-3-methyladenine glycosylase [K01247; EC 3.2.2.21]
  KDJ21_015445: mismatch-specific DNA-glycosylase [K03649; EC 3.2.2.28]
  xth (KDJ21_016250): exodeoxyribonuclease III [K01142; EC 3.1.11.2]
  KDJ21_013040: deoxyribonuclease IV [K01151; EC 3.1.21.2]
  KDJ21_015845: deoxyribonuclease IV [K01151; EC 3.1.21.2]
  polA (KDJ21_011885): DNA polymerase I [K02335; EC 2.7.7.7]
  recJ (KDJ21_012550): single-stranded-DNA-specific exonuclease RecJ [K07462; EC 3.1.-.-]
